TRNA-queuosine biosynthesis in endosymbiont of Riftia pachyptila (vent Ph05)

Class: tRNA modification. Proteins placed by automatic annotation (unreviewed entries).

Member: preQ1 synthase (EC 1.7.1.13). Genes: queF (Rifp1Sym_cr00190, G2DFI6)
  7-aminomethyl-7-carbaguanine + 2 NADP(+) = 7-cyano-7-carbaguanine + 2 NADPH + 3 H(+) [RHEA:13409]
Member: tRNA-guanosine(34) preQ1 transglycosylase (EC 2.4.2.29). Genes: tgt (Rifp1Sym_cf00180, G2DET6)
  7-aminomethyl-7-carbaguanine + guanosine(34) in tRNA = 7-aminomethyl-7-carbaguanosine(34) in tRNA + guanine [RHEA:24104]
Member: S-adenosylmethionine:tRNA ribosyltransferase-isomerase (EC 2.4.99.17). Genes: queA (Rifp1Sym_cf00190, G2DET7)
  7-aminomethyl-7-carbaguanosine(34) in tRNA + S-adenosyl-L-methionine = epoxyqueuosine(34) in tRNA + adenine + L-methionine + 2 H(+) [RHEA:32155]
